Organism: Psychrobacillus soli. Proteins placed by automatic annotation (unreviewed entries).

Sub-pathway: iminoaspartate from L-aspartate (oxidase route)
Step 1 of 1: L-aspartate oxidase (EC 1.4.3.16). Genes: nadB (FG383_04125, A0A544TK29)
  L-aspartate + O2 = iminosuccinate + H2O2 [RHEA:25876]

Sub-pathway: nicotinate D-ribonucleotide from nicotinate
Step 1 of 1: nicotinate phosphoribosyltransferase (EC 6.3.4.21). Genes: FG383_14410 (A0A544T0N5), FG383_03270 (A0A544TKD0)
  5-phospho-alpha-D-ribose 1-diphosphate + nicotinate + ATP + H2O = nicotinate beta-D-ribonucleotide + ADP + phosphate + diphosphate [RHEA:36163]

Sub-pathway: quinolinate from L-kynurenine
Step 2 of 3: kynureninase (EC 3.7.1.3). Genes: kynU (FG383_14275, A0A544T0N8)
  3-hydroxy-L-kynurenine + H2O = 3-hydroxyanthranilate + L-alanine + H(+) [RHEA:25143]
  L-kynurenine + H2O = anthranilate + L-alanine + H(+) [RHEA:16813]

Sub-pathway: quinolinate from iminoaspartate
Step 1 of 1: quinolinate synthase (EC 2.5.1.72). Genes: nadA (FG383_04135, A0A544TJZ0)
  iminosuccinate + dihydroxyacetone phosphate = quinolinate + phosphate + 2 H2O + H(+) [RHEA:25888]

Sub-pathway: nicotinate D-ribonucleotide from quinolinate
Step 1 of 1: nicotinate-nucleotide diphosphorylase (carboxylating) (EC 2.4.2.19). Genes: nadC (FG383_04130, A0A544TJX6)
  nicotinate beta-D-ribonucleotide + CO2 + diphosphate = quinolinate + 5-phospho-alpha-D-ribose 1-diphosphate + 2 H(+) [RHEA:12733]

Sub-pathway: deamido-NAD(+) from nicotinate D-ribonucleotide
Step 1 of 1: nicotinate-nucleotide adenylyltransferase (EC 2.7.7.18). Genes: nadD (FG383_14815, A0A544SZI3), nadD (FG383_03275, A0A544TKB3)
  nicotinate beta-D-ribonucleotide + ATP + H(+) = deamido-NAD(+) + diphosphate [RHEA:22860]

Sub-pathway: NAD(+) from deamido-NAD(+) (ammonia route)
Step 1 of 1: NAD(+) synthase (EC 6.3.1.5). Genes: nadE (FG383_14415, A0A544T0M3)
  deamido-NAD(+) + NH4(+) + ATP = AMP + diphosphate + NAD(+) + H(+) [RHEA:21188]

Pathway: NAD(+) biosynthesis (cofactor biosynthesis) in Psychrobacillus soli.
